Organism: Rattus norvegicus (translated from human by orthology)

Regulation collected from pathway and interaction resources:
- Foxp3 regulates transcription of [this gene product] [HTRIdb; PMID 20554955]
- Binding partners, no direction known: A6IAM1 [BioGRID, HINT, HuRI, IntAct; PMID 30137089, 27499296, 27532772, 27532773, 32296183, 34063696]; A6J288 [HINT, IntAct; PMID 24606901, 28380382]; Bola1 [HINT, IntAct; PMID 27499296, 27532772, 27532773, 33961781]

Target: Glrx5
Identifier: D4ADD7